Predicted complex DISP1-IL17RC-RNF167
Organism: Homo sapiens
Complex Portal accession: CPX-11487

Components:
IL17RC (Interleukin-17 receptor C, UniProt Q8NAC3)
DISP1 (Protein dispatched homolog 1, UniProt Q96F81)
RNF167 (E3 ubiquitin-protein ligase RNF167, UniProt Q9H6Y7)

hu.MAP: huMAP3_09767.1
Evidence: machine learning method evidence used in automatic assertion (ECO:0008004)